GMP biosynthesis in Anditalea andensis

Class: Purine metabolism. Proteins placed by automatic annotation (unreviewed entries).

Sub-pathway: GMP from XMP (L-Gln route)
Step 1 of 1: GMP synthase (glutamine-hydrolyzing) (EC 6.3.5.2). Genes: guaA (EL17_04075, A0A074L125)
  XMP + L-glutamine + ATP + H2O = GMP + L-glutamate + AMP + diphosphate + 2 H(+) [RHEA:11680]
